Methylglyoxal degradation in Pseudomonas leptonychotis

Class: Secondary metabolite metabolism. Proteins placed by automatic annotation (unreviewed entries).

Sub-pathway: (R)-lactate from methylglyoxal
Step 1 of 2: lactoylglutathione lyase (EC 4.4.1.5). Genes: gloA (D8779_00360, A0A4T1ZZC2)
  (R)-S-lactoylglutathione = methylglyoxal + glutathione [RHEA:19069]
Step 2 of 2: hydroxyacylglutathione hydrolase (EC 3.1.2.6). Genes: gloB (D8779_11170, A0A4T1ZW51)
  an S-(2-hydroxyacyl)glutathione + H2O = a 2-hydroxy carboxylate + glutathione + H(+) [RHEA:21864]
